Organism: Prevotella histicola F0411. Proteins placed by automatic annotation (unreviewed entries).

Sub-pathway: CoA from (R)-pantothenate
Step 3 of 5: phosphopantothenoylcysteine decarboxylase (EC 4.1.1.36); phosphopantothenate--cysteine ligase (CTP) (EC 6.3.2.5). Genes: coaBC (HMPREF9138_00702, G6AF25)
  N-[(R)-4-phosphopantothenoyl]-L-cysteine + H(+) = (R)-4'-phosphopantetheine + CO2 [RHEA:16793]
  (R)-4'-phosphopantothenate + L-cysteine + CTP = N-[(R)-4-phosphopantothenoyl]-L-cysteine + CMP + diphosphate + H(+) [RHEA:19397]
Step 4 of 5: pantetheine-phosphate adenylyltransferase (EC 2.7.7.3). Genes: coaD (HMPREF9138_01566, G6AHI9)
  (R)-4'-phosphopantetheine + ATP + H(+) = 3'-dephospho-CoA + diphosphate [RHEA:19801]
Step 5 of 5: dephospho-CoA kinase (EC 2.7.1.24). Genes: coaE (HMPREF9138_00910, G6AFN3)
  3'-dephospho-CoA + ATP = ADP + CoA + H(+) [RHEA:18245]

Pathway: coenzyme A biosynthesis (cofactor biosynthesis) in Prevotella histicola F0411.
